beta-Lactam resistance - Micromonospora terminaliae
KEGG pathway mtem01501
Organism: Micromonospora terminaliae (Prokaryotes > Bacteria > Actinomycetota > Micromonospora)
Genes are placed on KEGG's reference pathway by orthology. The organism may not use every step.
Class: Human Diseases > Drug resistance: antimicrobial

Interactions and regulation (reference wiring, genes placed by orthology):
  Key: -> activation, -| inhibition, => induced expression, =| repressed expression, --- binding, -+- dissociation, ..> indirect effect, -/- lost interaction, ... state change.
  GCE86_08445 [penP]/GCE86_31250 [penP] -| beta-Lactam antibiotics
  beta-Lactam antibiotics -| GCE86_16720 [ftsI]
  beta-Lactam antibiotics -> GCE86_21480 [oppA] group (GCE86_21480 [oppA], GCE86_21600 [oppA], GCE86_21485 [oppB], GCE86_21595 [oppB], GCE86_21490 [oppC], GCE86_21590 [oppC], GCE86_21495 [oppD], GCE86_21585 [oppD], GCE86_21500 [oppF], GCE86_21580 [oppF]) (indirect effect)
  beta-Lactam antibiotics -> GCE86_29490 [blaR1]
  GCE86_29490 [blaR1] -| GCE86_29495 [blaI]
  GCE86_29495 [blaI] =| GCE86_08445 [penP]/GCE86_31250 [penP]
  GCE86_21480 [oppA] group -> GCE86_00345 [nagZ] group (GCE86_00345 [nagZ], GCE86_04600 [nagZ], GCE86_09765 [nagZ], GCE86_18080 [nagZ]) (indirect effect)
  GCE86_00345 [nagZ] group -| GCE86_29495 [blaI] (indirect effect)

Genes:
  GCE86_00345: glycoside hydrolase family 3 protein [K01207; EC 3.2.1.52]
  GCE86_04600: glycoside hydrolase family 3 protein [K01207; EC 3.2.1.52]
  GCE86_09765: beta-N-acetylhexosaminidase [K01207; EC 3.2.1.52]
  GCE86_18080: glycoside hydrolase family 3 [K01207; EC 3.2.1.52]
  GCE86_21480: ABC transporter substrate-binding protein [K15580]
  GCE86_21600: ABC transporter substrate-binding protein [K15580]
  GCE86_21485: ABC transporter permease subunit [K15581]
  GCE86_21595: ABC transporter permease subunit [K15581]
  GCE86_21490: ABC transporter permease subunit [K15582]
  GCE86_21590: ABC transporter permease subunit [K15582]
  GCE86_21495: ATP-binding cassette domain-containing protein [K15583]
  GCE86_21585: ATP-binding cassette domain-containing protein [K15583]
  GCE86_21500: dipeptide ABC transporter ATP-binding protein [K10823]
  GCE86_21580: dipeptide ABC transporter ATP-binding protein [K10823]
  GCE86_29490: M48 family metalloprotease [K02172]
  GCE86_29495: BlaI/MecI/CopY family transcriptional regulator [K02171]
  GCE86_08445: serine hydrolase [K17836; EC 3.5.2.6]
  GCE86_31250: serine hydrolase [K17836; EC 3.5.2.6]
  GCE86_16720: penicillin-binding protein 2 [K03587; EC 3.4.16.4]

Modules complete in this genome:
  beta-Lactam resistance, Bla system (M00627)
